# Valine, leucine and isoleucine biosynthesis - Minicystis rosea
KEGG pathway mrm00290
Organism: Minicystis rosea (Prokaryotes > Bacteria > Myxococcota > Minicystis)
Genes are placed on KEGG's reference pathway by orthology. The organism may not use every step.
Class: Metabolism > Amino acid metabolism

Leucine biosynthesis, 2-oxoisovalerate => 2-oxoisocaproate (module M00432, partly present)
(1) 3-Methyl-2-oxobutanoic acid + Acetyl-CoA => alpha-Isopropylmalate. alpha-Isopropylmalate + CoA <=> Acetyl-CoA + 3-Methyl-2-oxobutanoic acid + H2O (R01213, EC 2.3.3.13). Catalysed by 2-isopropylmalate synthase: A7982_10024.
(2) alpha-Isopropylmalate <=> (2R,3S)-3-Isopropylmalate. alpha-Isopropylmalate <=> 2-Isopropylmaleate + H2O (R03968, EC 4.2.1.33). Catalysed by 3-isopropylmalate/(R)-2-methylmalate dehydratase large subunit: A7982_09559. Then: (2R,3S)-3-Isopropylmalate <=> 2-Isopropylmaleate + H2O (R04001, EC 4.2.1.33). Catalysed by 3-isopropylmalate/(R)-2-methylmalate dehydratase large subunit: A7982_09559.
(3) (2R,3S)-3-Isopropylmalate => 4-Methyl-2-oxopentanoate. (2R,3S)-3-Isopropylmalate + NAD+ <=> (2S)-2-Isopropyl-3-oxosuccinate + NADH + H+ (R04426, EC 1.1.1.85). Catalysed by 3-isopropylmalate dehydrogenase: A7982_09221. Then: 4-Methyl-2-oxopentanoate + CO2 <=> (2S)-2-Isopropyl-3-oxosuccinate (R01652). Non-enzymatic.

Further reactions
Pyruvate => (S)-2-Acetolactate. (S)-2-Acetolactate + CO2 <=> 2 Pyruvate (R00226, EC 2.2.1.6). Catalysed by acetolactate synthase I/II/III large subunit: A7982_04986, A7982_00170, A7982_01282, A7982_07818, A7982_03403.
3-Methyl-2-oxobutanoic acid => L-Valine. L-Valine + 2-Oxoglutarate <=> 3-Methyl-2-oxobutanoic acid + L-Glutamate (R01214, EC 2.6.1.42). Catalysed by branched-chain amino acid aminotransferase: A7982_10858, A7982_07821.
2-Oxobutanoate => (S)-2-Aceto-2-hydroxybutanoate. Pyruvate + 2-Oxobutanoate <=> (S)-2-Aceto-2-hydroxybutanoate + CO2 (R08648, EC 2.2.1.6). Catalysed by acetolactate synthase I/II/III large subunit: A7982_04986, A7982_00170, A7982_01282, A7982_07818, A7982_03403.
(S)-3-Methyl-2-oxopentanoic acid => L-Isoleucine. L-Isoleucine + 2-Oxoglutarate <=> (S)-3-Methyl-2-oxopentanoic acid + L-Glutamate (R02199, EC 2.6.1.42). Catalysed by branched-chain amino acid aminotransferase: A7982_10858, A7982_07821.
(R)-2-Methylmalate => 2-Methylmaleate. (R)-2-Methylmalate <=> 2-Methylmaleate + H2O (R03896, EC 4.2.1.35). Catalysed by 3-isopropylmalate/(R)-2-methylmalate dehydratase large subunit: A7982_09559.
2-Methylmaleate => D-erythro-3-Methylmalate. 2-Methylmaleate + H2O <=> D-erythro-3-Methylmalate (R03898, EC 4.2.1.35). Catalysed by 3-isopropylmalate/(R)-2-methylmalate dehydratase large subunit: A7982_09559.
D-erythro-3-Methylmalate => 2-Oxobutanoate. 2-Oxobutanoate + CO2 + NADH + H+ <=> D-erythro-3-Methylmalate + NAD+ (R00994, EC 1.1.1.85). Catalysed by 3-isopropylmalate dehydrogenase: A7982_09221.
3-Methyl-2-oxobutanoic acid <=> L-Valine. L-Valine + Pyruvate <=> 3-Methyl-2-oxobutanoic acid + L-Alanine (R01215, EC 2.6.1.66). Catalysed by alanine-synthesizing transaminase: A7982_03608, A7982_12758.
3-Methyl-2-oxobutanoic acid => L-Valine. L-Valine + H2O + NAD+ <=> 3-Methyl-2-oxobutanoic acid + Ammonia + NADH + H+ (R01434, EC 1.4.1.9). Catalysed by leucine dehydrogenase: A7982_09767.
(S)-3-Methyl-2-oxopentanoic acid => L-Isoleucine. L-Isoleucine + NAD+ + H2O <=> (S)-3-Methyl-2-oxopentanoic acid + Ammonia + NADH + H+ (R02196, EC 1.4.1.9). Catalysed by leucine dehydrogenase: A7982_09767.
L-Leucine <=> 4-Methyl-2-oxopentanoate. L-Leucine + H2O + NAD+ <=> 4-Methyl-2-oxopentanoate + Ammonia + NADH + H+ (R01088, EC 1.4.1.9). Catalysed by leucine dehydrogenase: A7982_09767.
L-Leucine <=> 4-Methyl-2-oxopentanoate. L-Leucine + 2-Oxoglutarate <=> 4-Methyl-2-oxopentanoate + L-Glutamate (R01090, EC 2.6.1.42). Catalysed by branched-chain amino acid aminotransferase: A7982_10858, A7982_07821.
